Ligand: Spn42Db
Organism: Drosophila melanogaster

Receptors in cell-cell communication lists:
CG9095: listed by FlyPhoneDB2; other; moderate rank; prediction
LpR2: listed by FlyPhoneDB2; other; moderate rank; prediction